Organism: Saccharum spontaneum
Source: MapMan bin assignment (PLAZA 5.0)

Component PnsL1 (1):
Sspon.01G0007240-2B

Component PnsL2/PQL1 (4):
Sspon.04G0009750-2B, Sspon.04G0009750-1A, Sspon.04G0009750-3C, Sspon.04G0009750-4D

Component PnsL3/PQL2 (2):
Sspon.02G0026480-2B, Sspon.02G0026480-1A

Component PnsL4 (2):
Sspon.04G0003270-1A, Sspon.04G0003270-3C

Component PnsL5 (3):
Sspon.07G0016410-3C, Sspon.07G0016410-2B, Sspon.07G0016410-1P

MapMan bin: Photosynthesis > photophosphorylation > chlororespiration > NADH dehydrogenase-like (NDH) complex > lumen subcomplex L
Identifier: 1.1.8.1.4
Parent bin: Photosynthesis > photophosphorylation > chlororespiration > NADH dehydrogenase-like (NDH) complex
Child terms with annotated genes: Photosynthesis > photophosphorylation > chlororespiration > NADH dehydrogenase-like (NDH) complex > lumen subcomplex L > component PnsL1 (1); Photosynthesis > photophosphorylation > chlororespiration > NADH dehydrogenase-like (NDH) complex > lumen subcomplex L > component PnsL2/PQL1 (4); Photosynthesis > photophosphorylation > chlororespiration > NADH dehydrogenase-like (NDH) complex > lumen subcomplex L > component PnsL3/PQL2 (2); Photosynthesis > photophosphorylation > chlororespiration > NADH dehydrogenase-like (NDH) complex > lumen subcomplex L > component PnsL4 (2); Photosynthesis > photophosphorylation > chlororespiration > NADH dehydrogenase-like (NDH) complex > lumen subcomplex L > component PnsL5 (3)
